A KEGG organism pathway
Organism: Garra rufa (doctor fish) (Eukaryotes > Animals > Fishes > Cypriniformes)
Genes are placed on KEGG's reference pathway by orthology. The organism may not use every step.

## Reaction sequence 1
1. L-Glutamate => gamma-L-Glutamyl-L-cysteine. ATP + L-Glutamate + L-Cysteine <=> ADP + Orthophosphate + gamma-L-Glutamyl-L-cysteine (R00894, EC 6.3.2.2). Catalysed by glutamate---cysteine ligase catalytic subunit: gclc (141325528); glutamate---cysteine ligase regulatory subunit: gclm (141287173).
2. gamma-L-Glutamyl-L-cysteine => Glutathione. ATP + gamma-L-Glutamyl-L-cysteine + Glycine <=> ADP + Orthophosphate + Glutathione (R00497, EC 6.3.2.3). Catalysed by glutathione synthase: gss (141290872).

## Further reactions
* gamma-L-Glutamyl-L-cysteine => L-Cysteine + 5-Oxoproline. gamma-L-Glutamyl-L-cysteine <=> 5-Oxoproline + L-Cysteine (R02743, EC 4.3.2.9). Catalysed by gamma-glutamylcyclotransferase: ggcta (141289411), ggctb (141343413).
* 5-Oxoproline => L-Glutamate. ATP + 5-Oxoproline + 2 H2O <=> ADP + Orthophosphate + L-Glutamate (R00251, EC 3.5.2.9). Catalysed by 5-oxoprolinase (ATP-hydrolysing): oplah (141297715).
* NADPH + Glutathione disulfide => NADP+ + Glutathione. 2 Glutathione + NADP+ <=> Glutathione disulfide + NADPH + H+ (R00115, EC 1.8.1.7). Catalysed by glutathione reductase (NADPH): gsr (141288227).
* Glutathione => Glutathione disulfide. Hydrogen peroxide + 2 Glutathione <=> Glutathione disulfide + 2 H2O (R00274, EC 1.11.1.9). Catalysed by glutathione peroxidase: gpx8 (141287061), gpx3 (141287921), gpx7 (141291526), gpx1a (141293344), gpx2 (141295532), gpx9 (141297804), gpx1b (141346476).
* Glutathione => Cys-Gly + L-Glutamate. Glutathione + H2O <=> Cys-Gly + L-Glutamate (R00494, EC 3.4.19.13). Catalysed by gamma-glutamyltranspeptidase / glutathione hydrolase / leukotriene-C4 hydrolase: ggt1a (141287184), ggt5a (141287254), ggt5b (141299319).
* Cys-Gly => Glycine + L-Cysteine. Cys-Gly + H2O <=> L-Cysteine + Glycine (R00899, EC 3.4.11.1, 3.4.11.2). Catalysed by leucyl aminopeptidase: 141286948; aminopeptidase N: 141301605, 141301956, 141301957, anpepa (141331379), 141331380, 141332235, 141332237; cytosol aminopeptidase: lap3 (141337125).
* Glutathione + L-Amino acid => (5-L-Glutamyl)-L-amino acid + Cys-Gly. Glutathione + L-Amino acid <=> Cys-Gly + (5-L-Glutamyl)-L-amino acid (R01262, EC 2.3.2.2). Catalysed by gamma-glutamyltranspeptidase / glutathione hydrolase / leukotriene-C4 hydrolase: ggt1a, ggt5a, ggt5b.
* (5-L-Glutamyl)-L-amino acid <=> 5-Oxoproline + L-Amino acid (R03749, EC 4.3.2.9). Catalysed by gamma-glutamylcyclotransferase: ggcta, ggctb.
* Glutathione => Glutathione disulfide. Insulin + 2 Glutathione <=> Reduced insulin + Glutathione disulfide (R02824, EC 1.8.4.2). Catalysed by protein-disulfide reductase (glutathione): txndc12 (141344791).
* Glutathione => Glutathione disulfide. Lipid hydroperoxide + 2 Glutathione <=> Lipid + Glutathione disulfide + 2 H2O (R03167, EC 1.11.1.12). Catalysed by phospholipid-hydroperoxide glutathione peroxidase: gpx4a (141339116), gpx4b (141343981).
* RX + Glutathione => R-S-Glutathione. RX + Glutathione <=> Halide + R-S-Glutathione (R03522, EC 2.5.1.18). Catalysed by glutathione S-transferase kappa 1: gstk1 (141342304); glutathione S-transferase P: gstp1.2 (141288712); glutathione transferase: lancl1 (141336673).
* R-S-Glutathione => R-S-Cysteinylglycine + L-Glutamate. R-S-Glutathione + H2O <=> R-S-Cysteinylglycine + L-Glutamate (R03916, EC 2.3.2.2). Catalysed by gamma-glutamyltranspeptidase / glutathione hydrolase / leukotriene-C4 hydrolase: ggt1a, ggt5a, ggt5b.
* R-S-Cysteinylglycine => S-Substituted L-cysteine + Glycine. R-S-Cysteinylglycine + H2O <=> S-Substituted L-cysteine + Glycine (R04951, EC 3.4.11.1, 3.4.11.2). Catalysed by leucyl aminopeptidase: 141286948; aminopeptidase N: 141301605, 141301956, 141301957, anpepa, 141331380, 141332235, 141332237; cytosol aminopeptidase: lap3.
* Glutathione => Glutathione disulfide. Protein dithiol + Glutathione disulfide <=> Protein disulfide + 2 Glutathione (R03915, EC 1.8.4.2). Catalysed by protein-disulfide reductase (glutathione): txndc12.
* Glutathione <=> Cys-Gly + 5-Oxoproline (R11861, EC 4.3.2.7). Catalysed by glutathione-specific gamma-glutamylcyclotransferase: 141283269.
* Glutathione => Glutathione disulfide. 2 Glutathione + ROOH <=> Glutathione disulfide + H2O + ROH (R12578, EC 1.11.1.27). Catalysed by peroxiredoxin 6: prdx6 (141283241), 141343631.
* Spermidine => Spermine. S-Adenosylmethioninamine + Spermidine <=> 5'-Methylthioadenosine + Spermine (R02869, EC 2.5.1.22). Catalysed by spermine synthase: sms (141292703).
* Tryparedoxin => Tryparedoxin disulfide. 2'-Deoxyribonucleoside diphosphate + Tryparedoxin disulfide + H2O <=> Ribonucleoside diphosphate + Tryparedoxin (R08363, EC 1.17.4.1). Catalysed by ribonucleoside-diphosphate reductase subunit M1: rrm1 (141292434); ribonucleoside-diphosphate reductase subunit M2: rrm2b (141289858), 141305384, rrm2 (141348864).
* Trypanothione => Trypanothione disulfide. 2'-Deoxyribonucleoside diphosphate + Trypanothione disulfide + H2O <=> Ribonucleoside diphosphate + Trypanothione (R08364, EC 1.17.4.1). Catalysed by ribonucleoside-diphosphate reductase subunit M1: rrm1; ribonucleoside-diphosphate reductase subunit M2: rrm2b, 141305384, rrm2.
* NADP+ => NADPH. Isocitrate + NADP+ <=> 2-Oxoglutarate + CO2 + NADPH + H+ (R00267, EC 1.1.1.42). Catalysed by isocitrate dehydrogenase: idh1 (141340601), idh2 (141345186).
* NADP+ => NADPH. 6-Phospho-D-gluconate + NADP+ <=> D-Ribulose 5-phosphate + CO2 + NADPH + H+ (R01528, EC 1.1.1.44). Catalysed by 6-phosphogluconate dehydrogenase: pgd (141291282), 141291283.
* NADP+ => NADPH. beta-D-Glucose 6-phosphate + NADP+ <=> D-Glucono-1,5-lactone 6-phosphate + NADPH + H+ (R02736, EC 1.1.1.363, 1.1.1.49). Catalysed by glucose-6-phosphate 1-dehydrogenase: g6pd (141291000).
* L-Ornithine => Putrescine. L-Ornithine <=> Putrescine + CO2 (R00670, EC 4.1.1.17). Catalysed by ornithine decarboxylase: odc1 (141336470).
* Putrescine => Spermidine. S-Adenosylmethioninamine + Putrescine <=> 5'-Methylthioadenosine + Spermidine (R01920, EC 2.5.1.16). Catalysed by spermidine synthase: srm (141291347).
* Cadaverine => Aminopropylcadaverine. S-Adenosylmethioninamine + Cadaverine <=> 5'-Methylthioadenosine + Aminopropylcadaverine (R08359, EC 2.5.1.16). Catalysed by spermidine synthase: srm.

The pathway described above: Glutathione metabolism - Garra rufa (doctor fish)
KEGG pathway grf00480
Class: Metabolism > Metabolism of other amino acids

## Modules complete in this genome
* Glutathione biosynthesis, glutamate => glutathione (M00118)
